One subsystem of Gut microbiome atlas model msp_0641, a genome-scale metabolic model of unclassified Ruminococcaceae (metagenomic species pangenome msp_0641): 22 reactions.
The model file names no subsystems; reactions are grouped by the subsystem or pathway that their identifiers have in BiGG, VMH, KEGG or MetaCyc, so a group may be only a fragment of its pathway.

1. UDPglucose pyrophosphohydrolase, EC 3.6.1.8, 3.6.1.9, 3.6.1.45
   H2O + UDP-glucose => Glucose-1-phosphate + UMP  (cytosol)

2. ATP:nucleoside-phosphate phosphotransferase, EC 2.7.4.4, 2.7.4.14, 2.7.4.22, 2.7.4.-
   ATP + UMP <=> ADP + UDP  (cytosol)

3. Uridine 5'-monophosphate phosphohydrolase, EC 3.1.3.5, 3.1.3.5
   H2O + UMP => Phosphate + H+ + Uridine  (cytosol)

4. Cytidine-5'-monophosphate phosphoribo(deoxyribo)hydrolase, EC 3.2.2.10
   H2O + CMP <=> ribose-5-phosphate + Cytosine  (cytosol)

5. Cytidine-5'-monophosphate phosphohydrolase, EC 3.1.3.5, 3.1.3.5
   H2O + CMP => Phosphate + H+ + Cytidine  (cytosol)

6. ATP:CMP phosphotransferase, EC 2.7.4.14
   ATP + CMP <=> ADP + CDP  (cytosol)

7. UTP:ammonia ligase(ADP-forming), EC 6.3.4.2
   ATP + NH3 + UTP <=> ADP + Phosphate + CTP + 2 H+  (cytosol)

8. CTP pyrophosphohydrolase, EC 3.6.1.8
   H2O + CTP => PPi + CMP  (cytosol)

9. UTP:ammonia ligase(ADP-forming), EC 6.3.4.2
   H2O + ATP + L-Glutamine + UTP => ADP + Phosphate + L-Glutamate + CTP + 2 H+  (cytosol)

10. Carbon-dioxide:L-glutamine amido-ligase (ADP-forming,, EC 6.3.5.5
   H2O + 2 ATP + L-Glutamine + H2CO3 => 2 ADP + Phosphate + L-Glutamate + H+ + Carbamoylphosphate  (cytosol)

11. Carbamoyl-phosphate:L-aspartate carbamoyltransferase, EC 2.1.3.2
   L-Aspartate + Carbamoylphosphate => Phosphate + 2 H+ + N-Carbamoyl-L-aspartate  (cytosol)

12. (S)-Dihydroorotate amidohydrolase, EC 3.5.2.3
   H2O + S-Dihydroorotate <=> H+ + N-Carbamoyl-L-aspartate  (cytosol)

13. Uridine triphosphate pyrophosphohydrolase, EC 3.6.1.8, 3.6.1.19
   H2O + UTP => PPi + UMP  (cytosol)

14. Orotidine-5'-phosphate:pyrophosphate phosphoribosyltransferase, EC 2.4.2.10
   PRPP + Orotate => PPi + Orotidylic acid  (cytosol)

15. ATP:dTMP phosphotransferase, EC 2.7.4.12, 2.7.4.9
   ATP + dTMP <=> ADP + dTDP  (cytosol)

16. Ribonucleotide reductase: UTP, EC 1.17.4.2
   UTP + trdrd => H2O + dUTP + trdox  (cytosol)

17. dUTP nucleotidohydrolase, EC 3.6.1.19, 3.6.1.23
   H2O + dUTP => PPi + dUMP  (cytosol)

18. ATP:dTMP phosphotransferase, EC 2.7.4.4, 2.7.4.9
   ATP + dUMP <=> ADP + dUDP  (cytosol)

19. 5'-nucleotidase (dUMP), EC 3.1.3.5, 3.1.3.5
   H2O + dUMP => Phosphate + H+ + Deoxyuridine  (cytosol)

20. ATP:deoxyuridine 5'-phosphotransferase, EC 2.7.1.21
   ATP + Deoxyuridine => ADP + dUMP  (cytosol)

21. deoxyuridine:orthophosphate 2-deoxy-D-ribosyltransferase, EC 2.4.2.1, 2.4.2.4, 2.4.2.23, 2.4.2.2
   Phosphate + H+ + Deoxyuridine <=> Uracil + deoxyribose-1-phosphate  (cytosol)

22. UMP:pyrophosphate phosphoribosyltransferase, EC 2.4.2.9
   Uracil + PRPP => PPi + UMP  (cytosol)

Subsystem: Pyrimidine metabolism